A KEGG organism pathway
Organism: Burkholderia humptydooensis FDAARGOS_899 (Prokaryotes > Bacteria > Betaproteobacteria > Burkholderia)
Derived from the reference map by orthology, which does not show that the pathway is active here.

Reaction sequence 1:
(1) Oxaloacetate + Propanoyl-CoA <=> 2-Methylcitrate. 2-Methylcitrate + CoA <=> Propanoyl-CoA + Oxaloacetate + H2O (R00931, EC 2.3.3.5). Catalysed by 2-methylcitrate synthase: prpC (I6G56_30500).
(2) 2-Methylcitrate => 2-Methyl-trans-aconitate. 2-Methylcitrate <=> 2-Methyl-trans-aconitate + H2O (R11263, EC 4.2.1.117). Catalysed by 2-methylcitrate dehydratase (2-methyl-trans-aconitate forming): acnD (I6G56_30505).
(3) 2-Methyl-trans-aconitate <=> (Z)-But-2-ene-1,2,3-tricarboxylate (R11264, EC 5.3.3.-). Catalysed by 2-methylaconitate isomerase: prpF (I6G56_30510).
- Alternative to steps 2-3: 2-Methylcitrate => (Z)-But-2-ene-1,2,3-tricarboxylate. 2-Methylcitrate <=> (Z)-But-2-ene-1,2,3-tricarboxylate + H2O (R04424, EC 4.2.1.79). Catalysed by 2-methylcitrate dehydratase: I6G56_30205, I6G56_31870.
(4) (Z)-But-2-ene-1,2,3-tricarboxylate <=> (2S,3R)-3-Hydroxybutane-1,2,3-tricarboxylate. (2S,3R)-3-Hydroxybutane-1,2,3-tricarboxylate <=> (Z)-But-2-ene-1,2,3-tricarboxylate + H2O (R04425, EC 4.2.1.99). Catalysed by aconitate hydratase A / 2-methylisocitrate dehydratase: acnA (I6G56_07635), acnA (I6G56_31865).
(5) (2S,3R)-3-Hydroxybutane-1,2,3-tricarboxylate <=> Succinate. (2S,3R)-3-Hydroxybutane-1,2,3-tricarboxylate <=> Pyruvate + Succinate (R00409, EC 4.1.3.30). Catalysed by isocitrate/methylisocitrate lyase: aceA (I6G56_13185); methylisocitrate lyase: prpB (I6G56_30495).
(6) Succinate => Fumarate. Quinone + Succinate <=> Hydroquinone + Fumarate (R02164, EC 1.3.5.1). Catalysed by succinate dehydrogenase flavoprotein subunit: I6G56_31905; succinate dehydrogenase iron-sulfur subunit: I6G56_31910; succinate dehydrogenase cytochrome b subunit: sdhC (I6G56_31895); succinate dehydrogenase membrane anchor subunit: sdhD (I6G56_31900).
(7) Fumarate => (S)-Malate. (S)-Malate <=> Fumarate + H2O (R01082, EC 4.2.1.2). Catalysed by fumarate hydratase, class I: I6G56_31310; fumarate hydratase, class II: fumC (I6G56_14600).
(8) (S)-Malate => Oxaloacetate. (S)-Malate + NAD+ <=> Oxaloacetate + NADH + H+ (R00342, EC 1.1.1.37). Catalysed by malate dehydrogenase: I6G56_31885.

Further reactions:
- Propenoyl-CoA <=> 3-Hydroxypropionyl-CoA. 3-Hydroxypropionyl-CoA <=> Propenoyl-CoA + H2O (R03045, EC 4.2.1.17). Catalysed by enoyl-CoA hydratase: I6G56_18040; 3-hydroxyacyl-CoA dehydrogenase / enoyl-CoA hydratase / 3-hydroxybutyryl-CoA epimerase: I6G56_01810.
- 3-Oxopropanoate => Acetyl-CoA. 3-Oxopropanoate + CoA + NAD+ <=> Acetyl-CoA + CO2 + NADH + H+ (R00705, EC 1.2.1.18, 1.2.1.27). Catalysed by malonate-semialdehyde dehydrogenase (acetylating) / methylmalonate-semialdehyde dehydrogenase: I6G56_01430, I6G56_24290, I6G56_25010.
- 3-Oxopropanoate => Acetyl-CoA. 3-Oxopropanoate + CoA + NADP+ <=> Acetyl-CoA + CO2 + NADPH + H+ (R00706, EC 1.2.1.18). Catalysed by malonate-semialdehyde dehydrogenase (acetylating) / methylmalonate-semialdehyde dehydrogenase: I6G56_01430, I6G56_24290, I6G56_25010.
- Propanoyl-CoA <=> Propionyladenylate. Propionyladenylate + CoA <=> AMP + Propanoyl-CoA (R00926, EC 6.2.1.1). Catalysed by acetyl-CoA synthetase: I6G56_08635, I6G56_25015, acs (I6G56_31325).
- Propionyladenylate <=> Propanoate. ATP + Propanoate <=> Diphosphate + Propionyladenylate (R01354, EC 6.2.1.1). Catalysed by acetyl-CoA synthetase: I6G56_08635, I6G56_25015, acs.
- Propanoyl phosphate <=> Propanoyl-CoA. Propanoyl-CoA + Orthophosphate <=> Propanoyl phosphate + CoA (R00921, EC 2.3.1.8). Catalysed by phosphate acetyltransferase: I6G56_27775.
- Thiamin diphosphate + 2-Oxobutanoate => 2-(alpha-Hydroxypropyl)thiamine diphosphate. 2-Oxobutanoate + Thiamin diphosphate <=> 2-(alpha-Hydroxypropyl)thiamine diphosphate + CO2 (R10996, EC 1.2.4.4). Catalysed by 2-oxoisovalerate dehydrogenase E1 component subunit alpha: I6G56_28835, pdhA (I6G56_30010); 2-oxoisovalerate dehydrogenase E1 component subunit beta: I6G56_28830, I6G56_30015.
- 2-(alpha-Hydroxypropyl)thiamine diphosphate + Enzyme N6-(lipoyl)lysine <=> Enzyme N6-(S-propyldihydrolipoyl)lysine + Thiamin diphosphate (R10997, EC 1.2.4.4). Catalysed by 2-oxoisovalerate dehydrogenase E1 component subunit alpha: I6G56_28835, pdhA; 2-oxoisovalerate dehydrogenase E1 component subunit beta: I6G56_28830, I6G56_30015.
- Enzyme N6-(S-propyldihydrolipoyl)lysine => Enzyme N6-(dihydrolipoyl)lysine + Propanoyl-CoA. Propanoyl-CoA + Enzyme N6-(dihydrolipoyl)lysine <=> CoA + Enzyme N6-(S-propyldihydrolipoyl)lysine (R10998, EC 2.3.1.168). Catalysed by 2-oxoisovalerate dehydrogenase E2 component (dihydrolipoyl transacylase): I6G56_28825, I6G56_30020.
- Enzyme N6-(dihydrolipoyl)lysine => Enzyme N6-(lipoyl)lysine. Enzyme N6-(dihydrolipoyl)lysine + NAD+ <=> Enzyme N6-(lipoyl)lysine + NADH + H+ (R07618, EC 1.8.1.4). Catalysed by dihydrolipoyl dehydrogenase: lpdA (I6G56_09635), lpdA (I6G56_13685), lpdA (I6G56_28820).
- Propanoate <=> Propanoyl phosphate. ATP + Propanoate <=> ADP + Propanoyl phosphate (R01353, EC 2.7.2.1). Catalysed by acetate kinase: I6G56_27780.
- 3-Oxopropanoate <=> beta-Alanine. L-Alanine + 3-Oxopropanoate <=> Pyruvate + beta-Alanine (R00907, EC 2.6.1.18). Catalysed by beta-alanine--pyruvate transaminase: I6G56_15910, I6G56_24295.
- beta-Alanine <=> 3-Oxopropanoate. beta-Alanine + 2-Oxoglutarate <=> 3-Oxopropanoate + L-Glutamate (R00908, EC 2.6.1.19). Catalysed by 4-aminobutyrate aminotransferase: I6G56_30870.
- Acetyl-CoA => Malonyl-CoA. ATP + Acetyl-CoA + HCO3- <=> ADP + Orthophosphate + Malonyl-CoA (R00742, EC 6.4.1.2). Catalysed by acetyl-CoA carboxylase, biotin carboxylase subunit: accC (I6G56_17585); acetyl-CoA carboxylase carboxyl transferase subunit alpha: I6G56_13385, I6G56_24320; acetyl-CoA carboxylase carboxyl transferase subunit beta: I6G56_32010; acetyl-CoA carboxylase biotin carboxyl carrier protein: I6G56_17580.
- (S)-Methylmalonate semialdehyde => Propanoyl-CoA. (S)-Methylmalonate semialdehyde + CoA + NAD+ <=> Propanoyl-CoA + CO2 + NADH + H+ (R00935, EC 1.2.1.27). Catalysed by malonate-semialdehyde dehydrogenase (acetylating) / methylmalonate-semialdehyde dehydrogenase: I6G56_01430, I6G56_24290, I6G56_25010.
- Succinate <=> Succinyl-CoA. ATP + Succinate + CoA <=> ADP + Orthophosphate + Succinyl-CoA (R00405, EC 6.2.1.5). Catalysed by succinyl-CoA synthetase alpha subunit: sucD (I6G56_04965); succinyl-CoA synthetase beta subunit: sucC (I6G56_04960).
- Glycerone phosphate => Methylglyoxal. Glycerone phosphate <=> Methylglyoxal + Orthophosphate (R01016, EC 4.2.3.3). Catalysed by methylglyoxal synthase: I6G56_06900.

This pathway is Propanoate metabolism - Burkholderia humptydooensis FDAARGOS_899.
KEGG pathway bhg00640
Class: Metabolism > Carbohydrate metabolism

Modules complete in this genome:
- Methylcitrate cycle (M00982)
